Glutamate metabolism in Caloramator australicus RC3
Subsystem of EMBL GEMs Caloramator australicus RC3, a genome-scale metabolic model of Caloramator australicus RC3. It holds 4 reactions and 4 genes.
The model file names no subsystems; reactions are grouped by the subsystem or pathway that their identifiers have in BiGG, VMH, KEGG or MetaCyc, so a group may be only a fragment of its pathway.

reaction | equation | compartment | EC | gene rule | PMID
GLNS: Glutamine synthetase | ATP + L-Glutamate + Ammonium -> ADP + L-Glutamine + H+ + Phosphate | cytosol | 6.3.1.2 | WP_008907631.1 | -
GLUN: Glutaminase | L-Glutamine + H2O -> L-Glutamate + Ammonium | cytosol | 6.3.5.5 | WP_008909164.1 | -
GLUDxi: Glutamate dehydrogenase  NAD | L-Glutamate + H2O + NAD+ -> 2-Oxoglutarate + H+ + NADH + Ammonium | cytosol | 1.4.1.4 | WP_008908590.1 | -
GLUDy: Glutamate dehydrogenase (NADP) | L-Glutamate + H2O + NADP+ <-> 2-Oxoglutarate + H+ + NADPH + Ammonium | cytosol | 1.4.1.4 | WP_008907990.1 or WP_008908590.1 | -